Histidine metabolism in Sporolactobacillus nakayamae ATCC 700379
Subsystem of EMBL GEMs Sporolactobacillus nakayamae ATCC 700379, a genome-scale metabolic model of Sporolactobacillus nakayamae ATCC 700379. It holds 15 reactions and 16 genes.
The model file names no subsystems; reactions are grouped by the subsystem or pathway that their identifiers have in BiGG, VMH, KEGG or MetaCyc, so a group may be only a fragment of its pathway.

1. Allantoate amidinohydrolase  reversible, EC 3.5.3.4
   Allantoate + H2O <-> (-)-Ureidoglycolate + Urea  (cytosol)
   Genes: WP_093671279.1

2. Imidazoleglycerol-phosphate dehydratase, EC 4.2.1.19
   D-erythro-1-(Imidazol-4-yl)glycerol 3-phosphate -> H2O + 3-(Imidazol-4-yl)-2-oxopropyl phosphate  (cytosol)
   Genes: WP_093671937.1

3. Histidinol-phosphate transaminase, EC 2.6.1.9
   L-Glutamate + 3-(Imidazol-4-yl)-2-oxopropyl phosphate -> 2-Oxoglutarate + L-Histidinol phosphate  (cytosol)
   Genes: WP_093672513.1 or WP_093673061.1

4. Histidinol-phosphatase, EC 3.1.3.15
   H2O + L-Histidinol phosphate -> L-Histidinol + Phosphate  (cytosol)
   Genes: WP_093673713.1

5. Histidinol dehydrogenase, EC 1.1.1.23
   H2O + L-Histidinol + 2 NAD+ -> 3 H+ + L-Histidine + 2 NADH  (cytosol)
   Genes: WP_093671934.1 or WP_093673537.1

6. Histidase r, EC 4.3.1.3
   L-Histidine -> Ammonium + Urocanate  (cytosol)
   Genes: WP_093673448.1

7. Urocanase, EC 4.2.1.49
   H2O + Urocanate -> 4-Imidazolone-5-propanoate  (cytosol)
   Genes: WP_093673420.1

8. Imidazolonepropionase, EC 3.5.2.7
   H2O + 4-Imidazolone-5-propanoate -> H+ + N-Formimidoyl-L-glutamate  (cytosol)
   Genes: WP_093671121.1 or WP_093673418.1 or WP_093673514.1

9. Formimidoylglutamase, EC 3.5.3.8
   H+ + H2O + N-Formimidoyl-L-glutamate -> L-Glutamate + Formamide  (cytosol)

10. FORGLUIH, EC 3.5.3.13
   2 H+ + H2O + N-Formimidoyl-L-glutamate -> Ammonia + N-Formyl-L-glutamate  (cytosol)

11. N-Formyl-L-glutamate amidohydrolase, EC 3.5.1.68
   H2O + N-Formyl-L-glutamate -> Formate + L-Glutamate + 2 H+  (cytosol)

12. 1-(5-phosphoribosyl)-5-[(5-phosphoribosylamino)methylideneamino)imidazole-4-carboxamide isomerase, EC 5.3.1.16
   1-(5-Phosphoribosyl)-5-[(5-phosphoribosylamino)methylideneamino]imidazole-4-carboxamide <-> 5-[(5-phospho-1-deoxyribulos-1-ylamino)methylideneamino]-1-(5-phosphoribosyl)imidazole-4-carboxamide  (cytosol)
   Genes: WP_093671941.1

13. Phosphoribosylpyrophosphate synthetase, EC 2.7.6.1
   ATP + Alpha-D-Ribose 5-phosphate <-> AMP + H+ + 5-Phospho-alpha-D-ribose 1-diphosphate  (cytosol)
   Genes: WP_093673873.1

14. ATP phosphoribosyltransferase, EC 2.4.2.17
   ATP + 5-Phospho-alpha-D-ribose 1-diphosphate -> Diphosphate + 1-(5-Phosphoribosyl)-ATP  (cytosol)
   Genes: WP_093671932.1

15. Phosphoribosyl-ATP pyrophosphatase, EC 3.6.1.31
   H2O + 1-(5-Phosphoribosyl)-ATP -> H+ + Diphosphate + 1-(5-Phosphoribosyl)-AMP  (cytosol)
   Genes: WP_093671945.1